Organism: Plasmodium berghei ANKA. Proteins placed by automatic annotation (unreviewed entries).

Sub-pathway: CTP from UDP
Step 2 of 2: CTP synthase (glutamine hydrolyzing) (EC 6.3.4.2). Genes: PBANKA_1032300 (A0A509AL79)
  UTP + L-glutamine + ATP + H2O = CTP + L-glutamate + ADP + phosphate + 2 H(+) [RHEA:26426]

Pathway: CTP biosynthesis via de novo pathway (pyrimidine metabolism) in Plasmodium berghei ANKA.
